Valine, leucine and isoleucine degradation in Helicobacter felis ATCC 49179
Subsystem of EMBL GEMs Helicobacter felis ATCC 49179, a genome-scale metabolic model of Helicobacter felis ATCC 49179. It holds 3 reactions.
The model file names no subsystems; reactions are grouped by the subsystem or pathway that their identifiers have in BiGG, VMH, KEGG or MetaCyc, so a group may be only a fragment of its pathway.

1. 2 Methylprop 2 enoyl CoA  2 Methylbut 2 enoyl CoA, EC 4.2.1.17
   H2O + Trans-2-Methylbut-2-enoyl-CoA <-> (S)-3-Hydroxy-2-methylbutyryl-CoA  (cytosol)

2. 3 hydroxyacyl CoA dehydrogenase  2 Methylacetoacetyl CoA, EC 1.1.1.35
   NAD+ + (S)-3-Hydroxy-2-methylbutyryl-CoA <-> H+ + NADH + 2-Methyl-3-acetoacetyl-CoA  (cytosol)

3. 2-Methylacetyl-CoA thiolase, EC 2.3.1.9
   CoA + 2-Methyl-3-acetoacetyl-CoA -> Acetyl-CoA + Propanoyl-CoA  (cytosol)